Ovarian steroidogenesis - Dasypus novemcinctus (nine-banded armadillo)
KEGG pathway dnm04913
Organism: Dasypus novemcinctus (nine-banded armadillo) (Eukaryotes > Animals > Mammals > other Eutheria)
Projected from a reference pathway through KEGG orthologs, so not all of it need apply to this organism.
Class: Organismal Systems > Endocrine system

Interactions and regulation (reference wiring, genes placed by orthology):
CGA/LHB activates LHCGR.
LHCGR activates 101428152 [GNAS].
101428152 [GNAS] activates ADCY1 group (ADCY1, ADCY3, ADCY4, ADCY5, ADCY6, ADCY7, ADCY8, ADCY9) and PLA2G4B group (PLA2G4B, PLA2G4F, PLA2G4D, PLA2G4E, PLA2G4A).
ADCY1 group activates 3',5'-Cyclic AMP.
3',5'-Cyclic AMP activates PRKACB/PRKACA/101413809 [PKA], PLA2G4B group and ACOT4/101439958 [ACOT1_2_4].
PRKACB/PRKACA/101413809 [PKA] indirectly induces expression of STAR, CYP17A1 and 101447815 [HSD3B].
IGF1 activates IGF1R.
CGA/FSHB/101446836 [FSHB] activates FSHR.
FSHR activates 101428152 [GNAS].
PRKACB/PRKACA/101413809 [PKA] indirectly induces expression of CYP19A1, HSD17B2/101428157 [AKR1C3]/101433437 [AKR1C3] and HSD17B1/HSD17B7.

Genes:
HSD17B1 (101411119): 17beta-estradiol 17-dehydrogenase [K00044; EC 1.1.1.62]
101447815: 3beta-hydroxy-Delta5-steroid dehydrogenase / steroid Delta-isomerase [K00070; EC 1.1.1.145, 5.3.3.1]
ALOX5 (101433807): arachidonate 5-lipoxygenase isoform X3 [K00461; EC 1.13.11.34]
CYP11A1 (101418002): cholesterol monooxygenase (side-chain-cleaving) [K00498; EC 1.14.15.6]
CYP17A1 (101441314): steroid 17-alpha-hydroxylase/17,20 lyase [K00512; EC 1.14.14.19, 1.14.14.32]
101439958: acyl-coenzyme A thioesterase 1/2/4 [K01068; EC 3.1.2.2]
ACOT4 (101440394): acyl-coenzyme A thioesterase 1/2/4 [K01068; EC 3.1.2.2]
101428157: aldo-keto reductase family 1 member C3 [K04119; EC 1.1.1.51, 1.1.1.188, 1.1.1.213, 1.1.1.357]
101433437: aldo-keto reductase family 1 member C3 [K04119; EC 1.1.1.51, 1.1.1.188, 1.1.1.213, 1.1.1.357]
FSHR (101438280): follicle-stimulating hormone receptor [K04247]
LHCGR (101433568): lutropin-choriogonadotropic hormone receptor [K04248]
101413809: cAMP-dependent protein kinase type 2 [K04345; EC 2.7.11.11]
PRKACB (101423692): LOW QUALITY PROTEIN: cAMP-dependent protein kinase catalytic subunit beta [K04345; EC 2.7.11.11]
PRKACA (101445596): uncharacterized protein LOC101445596 [K04345; EC 2.7.11.11]
INSR (101431970): insulin receptor isoform X1 [K04527; EC 2.7.10.1]
101428152: guanine nucleotide-binding protein G(s) subunit alpha [K04632]
IGF1R (101416767): insulin-like growth factor 1 receptor [K05087; EC 2.7.10.1]
FSHB (101446392): follitropin subunit beta [K05250]
101446836: follitropin subunit beta [K05250]
IGF1 (101440893): insulin-like growth factor I isoform X1 [K05459]
BMP15 (101411422): bone morphogenetic protein 15 [K05498]
CYP1A1 (101423437): cytochrome P450 family 1 subfamily A1 [K07408; EC 1.14.14.1]
CYP1B1 (101414120): cytochrome P450 family 1 subfamily B1 [K07410; EC 1.14.14.1]
101411038: cytochrome P450 family 2 subfamily J [K07418; EC 1.14.14.1, 1.14.14.73, 1.14.14.74, 1.14.14.75]
101437056: cytochrome P450 family 2 subfamily J [K07418; EC 1.14.14.1, 1.14.14.73, 1.14.14.74, 1.14.14.75]
101438656: cytochrome P450 family 2 subfamily J [K07418; EC 1.14.14.1, 1.14.14.73, 1.14.14.74, 1.14.14.75]
101439086: cytochrome P450 family 2 subfamily J [K07418; EC 1.14.14.1, 1.14.14.73, 1.14.14.74, 1.14.14.75]
101439781: cytochrome P450 family 2 subfamily J [K07418; EC 1.14.14.1, 1.14.14.73, 1.14.14.74, 1.14.14.75]
101440211: cytochrome P450 family 2 subfamily J [K07418; EC 1.14.14.1, 1.14.14.73, 1.14.14.74, 1.14.14.75]
101440653: cytochrome P450 family 2 subfamily J [K07418; EC 1.14.14.1, 1.14.14.73, 1.14.14.74, 1.14.14.75]
101447575: cytochrome P450 family 2 subfamily J [K07418; EC 1.14.14.1, 1.14.14.73, 1.14.14.74, 1.14.14.75]
CYP19A1 (101411338): aromatase [K07434; EC 1.14.14.14]
ADCY1 (101411559): adenylate cyclase type 1 [K08041; EC 4.6.1.1]
ADCY3 (101411573): adenylate cyclase type 3 [K08043; EC 4.6.1.1]
ADCY4 (101419332): adenylate cyclase type 4 [K08044; EC 4.6.1.1]
ADCY5 (101417345): adenylate cyclase type 5 [K08045; EC 4.6.1.1]
ADCY6 (101442950): adenylate cyclase type 6 [K08046; EC 4.6.1.1]
ADCY7 (101427927): LOW QUALITY PROTEIN: adenylate cyclase type 7 [K08047; EC 4.6.1.1]
ADCY8 (101422732): adenylate cyclase 8 [K08048; EC 4.6.1.1]
ADCY9 (101442901): adenylate cyclase type 9 [K08049; EC 4.6.1.1]
LHB (101429528): lutropin subunit beta [K08521]
CGA (101434262): glycoprotein hormones alpha chain [K08522]
PTGS2 (101438934): prostaglandin G/H synthase 2 [K11987; EC 1.14.99.1]
LDLR (101411649): low-density lipoprotein receptor [K12473]
HSD17B2 (101427521): 17beta-estradiol 17-dehydrogenase / 3alpha(17beta)-hydroxysteroid dehydrogenase (NAD+) [K13368; EC 1.1.1.62, 1.1.1.239]
HSD17B7 (101418508): 17beta-estradiol 17-dehydrogenase / 3beta-hydroxysteroid 3-dehydrogenase [K13373; EC 1.1.1.62, 1.1.1.270]
SCARB1 (101416759): LOW QUALITY PROTEIN: scavenger receptor class B member 1 [K13885]
PLA2G4B (101413986): cytosolic phospholipase A2 [K16342; EC 3.1.1.4]
PLA2G4F (101429662): cytosolic phospholipase A2 zeta [K16342; EC 3.1.1.4]
PLA2G4D (101430983): LOW QUALITY PROTEIN: cytosolic phospholipase A2 delta [K16342; EC 3.1.1.4]
PLA2G4E (101431430): cytosolic phospholipase A2 epsilon [K16342; EC 3.1.1.4]
PLA2G4A (101439353): cytosolic phospholipase A2 [K16342; EC 3.1.1.4]
BMP6 (101423043): bone morphogenetic protein 6 [K16620]
BMP6 (101428586): bone morphogenetic protein 6 [K16620]
STAR (101421912): steroidogenic acute regulatory protein, mitochondrial [K16931]
